# beta-Lactam resistance - Corynebacterium freiburgense
KEGG pathway cfg01501
Organism: Corynebacterium freiburgense (Prokaryotes > Bacteria > Actinomycetota > Corynebacterium)
The steps and any description are KEGG's general ones. This genome's genes are matched to them by orthology.
Class: Human Diseases > Drug resistance: antimicrobial

[Interactions and regulation (reference wiring, genes placed by orthology)]
  beta-Lactam antibiotics inhibits pbpB.
  beta-Lactam antibiotics indirectly activates oppA group (oppA, dppB, oppC, gsiA1).

[Genes]
  oppA (CFREI_04780): Oligopeptide-binding protein OppA precursor [K15580]
  dppB (CFREI_04785): Dipeptide transport system permease protein DppB [K15581]
  oppC (CFREI_04790): Oligopeptide transport system permease protein OppC [K15582]
  gsiA1 (CFREI_04795): Glutathione import ATP-binding protein GsiA [K10823, K15583]
  pbpB (CFREI_09425): Penicillin-binding protein PbpB [K03587; EC 3.4.16.4]
